Myo-inositol biosynthesis in Kingdonia uniflora

Class: Polyol metabolism. Proteins placed by automatic annotation (unreviewed entries).

Sub-pathway: myo-inositol from D-glucose 6-phosphate
Step 1 of 2: inositol-3-phosphate synthase (EC 5.5.1.4). Genes: GIB67_026045 (A0A7J7M2T0), GIB67_031347 (A0A7J7MGT1)
  D-glucose 6-phosphate = 1D-myo-inositol 3-phosphate [RHEA:10716]
Step 2 of 2: inositol-phosphate phosphatase (EC 3.1.3.25). Genes: GIB67_013372 (A0A7J7LQT9)
  a myo-inositol phosphate + H2O = myo-inositol + phosphate [RHEA:24056]
